Pyrimidine synthesis in Flavobacterium frigidarium
Subsystem of Flavobacterium_frigidarium_A8_bc54_testmultiplegenomes (TheMEMOLab/SalmonMicrobialGenomeAtlas_SMGA), a genome-scale metabolic model of Flavobacterium frigidarium. It holds 22 reactions and 18 genes.

1. Carbamoyl-Phosphate Synthase (Glutamine-Hydrolysing), EC 6.3.5.5
   2 ATP + L-glutamine + Water + Bicarbonate → 2 ADP + Carbamoyl phosphate + L-glutamate + 2 proton + hydrogenphosphate  (cytosol)
   Genes: (Flavobacterium_frigidarium_A8_bc54__testmultiplegenomes.RAST.CDS.1998 or Flavobacterium_frigidarium_A8_bc54__testmultiplegenomes.RAST.CDS.1999 or Flavobacterium_frigidarium_A8_bc54__testmultiplegenomes.RAST.CDS.2000 or Flavobacterium_frigidarium_A8_bc54__testmultiplegenomes.RAST.CDS.1997) and (Flavobacterium_frigidarium_A8_bc54__testmultiplegenomes.RAST.CDS.1739 or Flavobacterium_frigidarium_A8_bc54__testmultiplegenomes.RAST.CDS.1738)

2. aspartate carbamoyltransferase, EC 2.1.3.2
   L-aspartate + Carbamoyl phosphate → N-Carbamoyl-L-aspartate + proton + hydrogenphosphate  (cytosol)
   Genes: Flavobacterium_frigidarium_A8_bc54__testmultiplegenomes.RAST.CDS.3216

3. Dihydroorotase, EC 3.5.2.3
   (S)-dihydroorotate + Water ⇌ N-Carbamoyl-L-aspartate + proton  (cytosol)
   Genes: Flavobacterium_frigidarium_A8_bc54__testmultiplegenomes.RAST.CDS.536 or Flavobacterium_frigidarium_A8_bc54__testmultiplegenomes.RAST.CDS.4104 or Flavobacterium_frigidarium_A8_bc54__testmultiplegenomes.RAST.CDS.535

4. CTP Synthase (Glutamine), EC 6.3.4.2
   ATP + L-glutamine + Water + UTP → ADP + CTP + L-glutamate + 2 proton + hydrogenphosphate  (cytosol)
   Genes: Flavobacterium_frigidarium_A8_bc54__testmultiplegenomes.RAST.CDS.2178

5. dihydoorotic acid dehydrogenase (quinone8)
   (S)-dihydroorotate + Ubiquinone-8 → Orotate + Ubiquinol-8  (cytosol)
   Genes: Flavobacterium_frigidarium_A8_bc54__testmultiplegenomes.RAST.CDS.4302

6. Orotidine-5-phosphate pyrophosphate phosphoribosyltransferase
   Orotate + 5-Phospho-alpha-D-ribose 1-diphosphate → Orotidine 5-phosphate + Diphosphate  (cytosol)
   Genes: Flavobacterium_frigidarium_A8_bc54__testmultiplegenomes.RAST.CDS.3990 or Flavobacterium_frigidarium_A8_bc54__testmultiplegenomes.RAST.CDS.3989 or Flavobacterium_frigidarium_A8_bc54__testmultiplegenomes.RAST.CDS.3988

7. Orotidine-5-Phosphate Decarboxylase, EC 4.1.1.23
   proton + Orotidine 5-phosphate → Carbon dioxide + UMP  (cytosol)
   Genes: Flavobacterium_frigidarium_A8_bc54__testmultiplegenomes.RAST.CDS.2124

8. dihydroorotic acid (menaquinone-8)
   (S)-dihydroorotate + Menaquinone 8 → Menaquinol 8 + Orotate  (cytosol)
   Genes: Flavobacterium_frigidarium_A8_bc54__testmultiplegenomes.RAST.CDS.4302

9. Uridine Kinase (ATP:Uridine), EC 2.7.1.213, 2.7.1.48
   ATP + Uridine → ADP + proton + UMP  (cytosol)
   Genes: Flavobacterium_frigidarium_A8_bc54__testmultiplegenomes.RAST.CDS.4546 or Flavobacterium_frigidarium_A8_bc54__testmultiplegenomes.RAST.CDS.4547

10. cytidine kinase (dCTP:Cytidine)
   Cytidine + dCTP → CMP + dCDP + proton  (cytosol)
   Genes: Flavobacterium_frigidarium_A8_bc54__testmultiplegenomes.RAST.CDS.4547 or Flavobacterium_frigidarium_A8_bc54__testmultiplegenomes.RAST.CDS.4546

11. cytidine kinase (dUTP:Cytidine)
   Cytidine + dUTP → CMP + dUDP + proton  (cytosol)
   Genes: Flavobacterium_frigidarium_A8_bc54__testmultiplegenomes.RAST.CDS.4547 or Flavobacterium_frigidarium_A8_bc54__testmultiplegenomes.RAST.CDS.4546

12. cytidine kinase (dATP:Cytidine)
   Cytidine + dATP → CMP + dADP + proton  (cytosol)
   Genes: Flavobacterium_frigidarium_A8_bc54__testmultiplegenomes.RAST.CDS.4547 or Flavobacterium_frigidarium_A8_bc54__testmultiplegenomes.RAST.CDS.4546

13. cytidine kinase (dGTP:Cytidine)
   Cytidine + dGTP → CMP + dGDP + proton  (cytosol)
   Genes: Flavobacterium_frigidarium_A8_bc54__testmultiplegenomes.RAST.CDS.4546 or Flavobacterium_frigidarium_A8_bc54__testmultiplegenomes.RAST.CDS.4547

14. cytidine kinase (dTTP:Cytidine)
   Cytidine + dTTP → CMP + dTDP + proton  (cytosol)
   Genes: Flavobacterium_frigidarium_A8_bc54__testmultiplegenomes.RAST.CDS.4546 or Flavobacterium_frigidarium_A8_bc54__testmultiplegenomes.RAST.CDS.4547

15. uridine kinase (GTP:Uridine), EC 2.7.1.48
   GTP + Uridine → GDP + proton + UMP  (cytosol)
   Genes: Flavobacterium_frigidarium_A8_bc54__testmultiplegenomes.RAST.CDS.4546 or Flavobacterium_frigidarium_A8_bc54__testmultiplegenomes.RAST.CDS.4547

16. uridine kinase (ITP:Uridine), EC 2.7.1.48
   ITP(3-) + Uridine → proton + IDP(3-) + UMP  (cytosol)
   Genes: Flavobacterium_frigidarium_A8_bc54__testmultiplegenomes.RAST.CDS.4546 or Flavobacterium_frigidarium_A8_bc54__testmultiplegenomes.RAST.CDS.4547

17. uridine kinase (UTP:Uridine)
   Uridine + UTP → proton + UDP + UMP  (cytosol)
   Genes: Flavobacterium_frigidarium_A8_bc54__testmultiplegenomes.RAST.CDS.4546 or Flavobacterium_frigidarium_A8_bc54__testmultiplegenomes.RAST.CDS.4547

18. uridine kinase (dCTP:Uridine)
   dCTP + Uridine → dCDP + proton + UMP  (cytosol)
   Genes: Flavobacterium_frigidarium_A8_bc54__testmultiplegenomes.RAST.CDS.4546 or Flavobacterium_frigidarium_A8_bc54__testmultiplegenomes.RAST.CDS.4547

19. uridine kinase (dUTP:Uridine)
   dUTP + Uridine → dUDP + proton + UMP  (cytosol)
   Genes: Flavobacterium_frigidarium_A8_bc54__testmultiplegenomes.RAST.CDS.4547 or Flavobacterium_frigidarium_A8_bc54__testmultiplegenomes.RAST.CDS.4546

20. uridine kinase (dATP:Uridine)
   dATP + Uridine → dADP + proton + UMP  (cytosol)
   Genes: Flavobacterium_frigidarium_A8_bc54__testmultiplegenomes.RAST.CDS.4546 or Flavobacterium_frigidarium_A8_bc54__testmultiplegenomes.RAST.CDS.4547

21. uridine kinase (dGTP:Uridine)
   dGTP + Uridine → dGDP + proton + UMP  (cytosol)
   Genes: Flavobacterium_frigidarium_A8_bc54__testmultiplegenomes.RAST.CDS.4546 or Flavobacterium_frigidarium_A8_bc54__testmultiplegenomes.RAST.CDS.4547

22. uridine kinase (dTTP:Uridine)
   dTTP + Uridine → dTDP + proton + UMP  (cytosol)
   Genes: Flavobacterium_frigidarium_A8_bc54__testmultiplegenomes.RAST.CDS.4547 or Flavobacterium_frigidarium_A8_bc54__testmultiplegenomes.RAST.CDS.4546

Genes: Flavobacterium_frigidarium_A8_bc54__testmultiplegenomes.RAST.CDS.3216, Flavobacterium_frigidarium_A8_bc54__testmultiplegenomes.RAST.CDS.1998, Flavobacterium_frigidarium_A8_bc54__testmultiplegenomes.RAST.CDS.1999, Flavobacterium_frigidarium_A8_bc54__testmultiplegenomes.RAST.CDS.2000, Flavobacterium_frigidarium_A8_bc54__testmultiplegenomes.RAST.CDS.1997, Flavobacterium_frigidarium_A8_bc54__testmultiplegenomes.RAST.CDS.1739, Flavobacterium_frigidarium_A8_bc54__testmultiplegenomes.RAST.CDS.1738, Flavobacterium_frigidarium_A8_bc54__testmultiplegenomes.RAST.CDS.2178, Flavobacterium_frigidarium_A8_bc54__testmultiplegenomes.RAST.CDS.4302, Flavobacterium_frigidarium_A8_bc54__testmultiplegenomes.RAST.CDS.536, Flavobacterium_frigidarium_A8_bc54__testmultiplegenomes.RAST.CDS.4104, Flavobacterium_frigidarium_A8_bc54__testmultiplegenomes.RAST.CDS.535, Flavobacterium_frigidarium_A8_bc54__testmultiplegenomes.RAST.CDS.2124, Flavobacterium_frigidarium_A8_bc54__testmultiplegenomes.RAST.CDS.3990, Flavobacterium_frigidarium_A8_bc54__testmultiplegenomes.RAST.CDS.3989, Flavobacterium_frigidarium_A8_bc54__testmultiplegenomes.RAST.CDS.3988, Flavobacterium_frigidarium_A8_bc54__testmultiplegenomes.RAST.CDS.4546, Flavobacterium_frigidarium_A8_bc54__testmultiplegenomes.RAST.CDS.4547